KDO(2)-lipid A biosynthesis in Paracoccus aestuarii

Class: Glycolipid biosynthesis. Proteins placed by automatic annotation (unreviewed entries).

Other members. Genes: acpP (D3P06_13910, A0A418ZS64)
